# RNA polymerase - Thauera aromatica
KEGG pathway tak03020
Organism: Thauera aromatica (Prokaryotes > Bacteria > Betaproteobacteria > Thauera)
Projected from a reference pathway through KEGG orthologs, so not all of it need apply to this organism.
Only part of this genome's gene assignments is listed here.
Class: Genetic Information Processing > Transcription

Genes:
- Tharo_0253: DNA-directed RNA polymerase omega subunit [K03060; EC 2.7.7.6]
